Citrulline-nitric oxide cycle

Organism: Manihot esculenta
Source: Plant Reactome R-MES-5633340; GO: nitric oxide biosynthetic process (GO:0006809)

Inferred computationally, by protein orthology, from the curated rice pathway; names of forms and residue numbers follow that pathway's proteins.

Part of: Amino acid metabolism

Steps (the source gives no order; links and order are inferred where one step's product is used by another):

Reaction 1: L-arginine+NADPH+H++oxygen->L-citrulline+nitric oxide+NADP++H2O
L-Arg + NADPH + H+ + O2 → L-Cit + NO + NADP+ + H2O
Takes place in: plastid stroma
Enzyme or catalyst: LOC110609785, nitric-oxide synthase activity (EC 1.14.13.39)
Where:
  L-Arg = L-argininium(1+)
  L-Cit = L-citrulline zwitterion
  NO = nitric oxide
Next: step 2

Reaction 2: Conversion of L-citrulline to L-argininosuccinate
L-Asp + L-Cit + ATP → N-(L-Arginino)succinate + PPi + adenosine 5'-monophosphate
Takes place in: plastid stroma
Enzyme or catalyst: LOC110611853, argininosuccinate synthase activity (EC 6.3.4.5)
Where:
  L-Asp = L-aspartate(1-)
  N-(L-Arginino)succinate = (N(omega)-L-arginino)succinate(1-)

Members (2): LOC110609785, LOC110611853